P4ha2
Organism: Rattus norvegicus (translated from human by orthology)
Evidence: text mining, prediction, high-throughput screens or automatic expansion of pathway diagrams; not curated as such by hand
Identifier: A0A8I6ASK1

Text-mined or predicted regulation:
- Transcription factors without a cited paper, each regulates transcription of P4ha2: A0A8I5ZMQ8, A6KC47, Egr1, Ets1, Fos, Gata2, Hnf4a, Tfap2c, Zfp263 [PAZAR, DoRothEA confidence D]; A6HC66, Esr1 [JASPAR, PAZAR, DoRothEA confidence C]; Esr2 [HOCOMOCO, ReMap, DoRothEA confidence C]; Rfx1, Tfap2a [ReMap, DoRothEA confidence D]